Protein glycosylation in Saccharomonospora cyanea NA-134

Class: Protein modification. Proteins placed by automatic annotation (unreviewed entries).

Other members. Genes: SaccyDRAFT_4332 (H5XM68)
